A KEGG organism pathway
Organism: Thalassococcus sp. S3 (Prokaryotes > Bacteria > Alphaproteobacteria > Thalassococcus)
The steps and any description are KEGG's general ones. This genome's genes are matched to them by orthology.

[Interactions and regulation (reference wiring, genes placed by orthology)]
* CFI11_02255 [MMAB] activates Cob(II)alamin by binding.
* Cobamide coenzyme activates CFI11_16715 [MUT].
* Cobamide coenzyme binds CFI11_07205 [MMAA].
* CFI11_07205 [MMAA] binds CFI11_16715 [MUT].

[Genes]
* CFI11_02255: ATP:cob(I)alamin adenosyltransferase [K00798; EC 2.5.1.17]
* CFI11_07205: methylmalonyl Co-A mutase-associated GTPase MeaB [K07588; EC 3.6.5.-]
* CFI11_16715: methylmalonyl-CoA mutase [K01847; EC 5.4.99.2]
* CFI11_12200: methyltetrahydrofolate--corrinoid methyltransferase [K00548; EC 2.1.1.13]
* CFI11_12845: methionine synthase I [K00548; EC 2.1.1.13]

This pathway is Cobalamin transport and metabolism - Thalassococcus sp. S3.
KEGG pathway thaa04980
Class: Organismal Systems > Digestive system
